# MAPK signaling pathway - Oncorhynchus masou masou (cherry salmon) (part 2 of 2)
KEGG pathway omm04010
Organism: Oncorhynchus masou masou (cherry salmon) (Eukaryotes > Animals > Fishes > other Teleostei)
Derived from the reference map by orthology, which does not show that the pathway is active here.

Genes:
- 135546089: mitogen-activated protein kinase kinase kinase 10-like [K04418; EC 2.7.11.25]
- 135552560: mitogen-activated protein kinase kinase kinase 10-like [K04418; EC 2.7.11.25]
- 135510696: LOW QUALITY PROTEIN: mitogen-activated protein kinase kinase kinase 11-like [K04419; EC 2.7.11.25]
- 135516399: LOW QUALITY PROTEIN: mitogen-activated protein kinase kinase kinase 11-like [K04419; EC 2.7.11.25]
- 135542557: mitogen-activated protein kinase kinase kinase 2-like [K04420; EC 2.7.11.25]
- 135543526: mitogen-activated protein kinase kinase kinase 2-like isoform X1 [K04420; EC 2.7.11.25]
- map3k22 (135517101): (RefSeq) mitogen-activated protein kinase kinase kinase 22 [K04421; EC 2.7.11.25]
- 135554450: mitogen-activated protein kinase kinase kinase 3-like [K04421; EC 2.7.11.25]
- map3k3 (135554454): (RefSeq) LOW QUALITY PROTEIN: mitogen-activated protein kinase kinase kinase 3 [K04421; EC 2.7.11.25]
- map3k13 (135547744): (RefSeq) LOW QUALITY PROTEIN: mitogen-activated protein kinase kinase kinase 13 [K04422; EC 2.7.11.25]
- 135504612: mitogen-activated protein kinase kinase kinase 12-like [K04423; EC 2.7.11.25]
- 135528028: mitogen-activated protein kinase kinase kinase 12-like isoform X1 [K04423; EC 2.7.11.25]
- 135540390: mitogen-activated protein kinase kinase kinase 12-like [K04423; EC 2.7.11.25]
- 135519523: mitogen-activated protein kinase kinase kinase 20-like isoform X1 [K04424; EC 2.7.11.25]
- 135547226: mitogen-activated protein kinase kinase kinase 20-like isoform X1 [K04424; EC 2.7.11.25]
- 135558951: mitogen-activated protein kinase kinase kinase 20-like [K04424; EC 2.7.11.25]
- 135506032: mitogen-activated protein kinase kinase kinase 5-like [K04426; EC 2.7.11.25]
- 135520098: mitogen-activated protein kinase kinase kinase 5-like [K04426; EC 2.7.11.25]
- 135522394: mitogen-activated protein kinase kinase kinase 5-like [K04426; EC 2.7.11.25]
- map3k5 (135557527): (RefSeq) mitogen-activated protein kinase kinase kinase 5 [K04426; EC 2.7.11.25]
- 135506062: mitogen-activated protein kinase kinase kinase 7-like isoform X1 [K04427; EC 2.7.11.25]
- 135508368: mitogen-activated protein kinase kinase kinase 7-like [K04427; EC 2.7.11.25]
- 135526021: mitogen-activated protein kinase kinase kinase 7-like [K04427; EC 2.7.11.25]
- 135557491: mitogen-activated protein kinase kinase kinase 7-like isoform X1 [K04427; EC 2.7.11.25]
- 135511858: mitogen-activated protein kinase kinase kinase 4-like isoform X1 [K04428; EC 2.7.11.25]
- 135523496: mitogen-activated protein kinase kinase kinase 4-like isoform X1 [K04428; EC 2.7.11.25]
- taok2b (135504739): (RefSeq) serine/threonine-protein kinase TAO2 [K04429; EC 2.7.11.1]
- 135513789: serine/threonine-protein kinase TAO3-like isoform X1 [K04429; EC 2.7.11.1]
- 135517831: serine/threonine-protein kinase TAO3-like [K04429; EC 2.7.11.1]
- 135531532: LOW QUALITY PROTEIN: serine/threonine-protein kinase TAO1-like [K04429; EC 2.7.11.1]
- 135544061: serine/threonine-protein kinase TAO1-like [K04429; EC 2.7.11.1]
- taok3a (135545371): (RefSeq) serine/threonine-protein kinase TAO3 [K04429; EC 2.7.11.1]
- 135546471: serine/threonine-protein kinase TAO1-like [K04429; EC 2.7.11.1]
- 135548327: serine/threonine-protein kinase TAO3-like [K04429; EC 2.7.11.1]
- 135552950: serine/threonine-protein kinase TAO1 [K04429; EC 2.7.11.1]
- 135556009: LOW QUALITY PROTEIN: serine/threonine-protein kinase TAO2-like [K04429; EC 2.7.11.1]
- 135556105: serine/threonine-protein kinase TAO2-like isoform X1 [K04429; EC 2.7.11.1]
- 135505216: dual specificity mitogen-activated protein kinase kinase 4-like isoform X1 [K04430; EC 2.7.12.2]
- map2k4b (135523750): (RefSeq) dual specificity mitogen-activated protein kinase kinase 4b isoform X1 [K04430; EC 2.7.12.2]
- 135554391: dual specificity mitogen-activated protein kinase kinase 4-like isoform X1 [K04430; EC 2.7.12.2]
- 135555381: dual specificity mitogen-activated protein kinase kinase 4-like isoform X1 [K04430; EC 2.7.12.2]
- 135523704: dual specificity mitogen-activated protein kinase kinase 7-like isoform X1 [K04431; EC 2.7.12.2]
- map2k7 (135537937): (RefSeq) dual specificity mitogen-activated protein kinase kinase 7 isoform X1 [K04431; EC 2.7.12.2]
- 135512066: dual specificity mitogen-activated protein kinase kinase 6 isoform X1 [K04433; EC 2.7.12.2]
- 135523393: dual specificity mitogen-activated protein kinase kinase 6 isoform X1 [K04433; EC 2.7.12.2]
- 135537073: dual specificity mitogen-activated protein kinase kinase 6-like [K04433; EC 2.7.12.2]
- 135537085: dual specificity mitogen-activated protein kinase kinase 6-like [K04433; EC 2.7.12.2]
- mapk8ip3 (135556036): mitogen-activated protein kinase 8 interacting protein 3 [K04436]
- 135556073: mitogen-activated protein kinase 8 interacting protein 3 [K04436]
- flna (135503822): filamin-A [K04437]
- 135527667: filamin-A [K04437]
- 135518017: crk-like protein isoform X1 [K04438]
- 135544511: crk-like protein [K04438]
- 135546183: adapter molecule crk-like [K04438]
- 135548885: adapter molecule crk-like [K04438]
- 135545121: beta-arrestin-1-like [K04439]
- 135505085: mitogen-activated protein kinase 8 isoform X1 [K04440; EC 2.7.11.24]
- 135510803: mitogen-activated protein kinase 8-like isoform X1 [K04440; EC 2.7.11.24]
- 135512508: mitogen-activated protein kinase 8-like isoform X1 [K04440; EC 2.7.11.24]
- 135517580: mitogen-activated protein kinase 10 isoform X1 [K04440; EC 2.7.11.24]
- 135523884: mitogen-activated protein kinase 8-like isoform X1 [K04440; EC 2.7.11.24]
- 135526217: mitogen-activated protein kinase 9-like isoform X1 [K04440; EC 2.7.11.24]
- 135544088: mitogen-activated protein kinase 9-like [K04440; EC 2.7.11.24]
- mapk10 (135548084): mitogen-activated protein kinase 10 isoform X1 [K04440; EC 2.7.11.24]
- 135503955: mitogen-activated protein kinase 14A-like [K04441; EC 2.7.11.24]
- mapk13 (135504504): mitogen-activated protein kinase 13 [K04441; EC 2.7.11.24]
- 135509177: mitogen-activated protein kinase 12-like [K04441; EC 2.7.11.24]
- 135514932: mitogen-activated protein kinase 11-like [K04441; EC 2.7.11.24]
- mapk12b (135515865): mitogen-activated protein kinase 12b [K04441; EC 2.7.11.24]
- 135515866: mitogen-activated protein kinase 11-like isoform X1 [K04441; EC 2.7.11.24]
- mapk12a (135524224): mitogen-activated protein kinase 12 isoform X1 [K04441; EC 2.7.11.24]
- mapk14a (135528540): mitogen-activated protein kinase 14A isoform X1 [K04441; EC 2.7.11.24]
- 135528548: mitogen-activated protein kinase 14A-like [K04441; EC 2.7.11.24]
- 135536209: mitogen-activated protein kinase 14A-like [K04441; EC 2.7.11.24]
- 135536565: mitogen-activated protein kinase 14A-like [K04441; EC 2.7.11.24]
- 135540373: mitogen-activated protein kinase 14A-like [K04441; EC 2.7.11.24]
- 135542316: mitogen-activated protein kinase 14A-like [K04441; EC 2.7.11.24]
- 135514431: MAP kinase-activated protein kinase 5 isoform X1 [K04442; EC 2.7.11.1]
- 135517885: MAP kinase-activated protein kinase 5 isoform X1 [K04442; EC 2.7.11.1]
- 135504695: MAP kinase-activated protein kinase 2-like isoform X1 [K04443; EC 2.7.11.1]
- 135527928: MAP kinase-activated protein kinase 2-like isoform X1 [K04443; EC 2.7.11.1]
- 135541272: MAP kinase-activated protein kinase 2-like isoform X1 [K04443; EC 2.7.11.1]
- 135539956: MAP kinase-activated protein kinase 2-like isoform X1 [K04444; EC 2.7.11.1]
- 135540155: MAP kinase-activated protein kinase 3-like [K04444; EC 2.7.11.1]
- 135542103: MAP kinase-activated protein kinase 2-like [K04444; EC 2.7.11.1]
- rps6ka5 (135507915): (RefSeq) ribosomal protein S6 kinase alpha-5 isoform X1 [K04445; EC 2.7.11.1]
- 135525593: ribosomal protein S6 kinase alpha-5-like isoform X1 [K04445; EC 2.7.11.1]
- 135520030: nuclear factor of activated T-cells, cytoplasmic 1 [K04446]
- 135522463: nuclear factor of activated T-cells, cytoplasmic 1 [K04446]
- 135550150: nuclear factor of activated T-cells, cytoplasmic 1 [K04446]
- 135552361: nuclear factor of activated T-cells, cytoplasmic 1 [K04446]
- 135512037: transcription factor AP-1 [K04448]
- 135512958: transcription factor AP-1 [K04448]
- 135518445: transcription factor AP-1 [K04448]
- 135548046: transcription factor AP-1 [K04448]
- jun (135556362): transcription factor AP-1 isoform X1 [K04448]
- 135558884: transcription factor AP-1 [K04448]
- 135558891: transcription factor AP-1 [K04448]
- atf2 (135519501): cyclic AMP-dependent transcription factor ATF-2 [K04450]
- 135510682: cellular tumor antigen p53-like [K04451]
- 135516385: cellular tumor antigen p53-like isoform X1 [K04451]
- tp53 (135550215): cellular tumor antigen p53 isoform X1 [K04451]
- 135542331: DNA damage-inducible transcript 3 protein-like [K04452]
- 135506231: Max protein [K04453]
- 135508237: Max protein [K04453]
- 135525898: Max protein [K04453]
- 135557944: Max protein [K04453]
- 135518125: myocyte-specific enhancer factor 2C-like isoform X1 [K04454]
- 135517836: heat shock protein beta-1-like [K04455]
- hspb1 (135548749): (RefSeq) heat shock protein beta-1 [K04455]
- 135505894: RAC-alpha serine/threonine-protein kinase isoform X1 [K04456; EC 2.7.11.1]
- 135508265: RAC-alpha serine/threonine-protein kinase [K04456; EC 2.7.11.1]
- 135522408: RAC-gamma serine/threonine-protein kinase-like [K04456; EC 2.7.11.1]
- akt3a (135523536): RAC-gamma serine/threonine-protein kinase [K04456; EC 2.7.11.1]
- 135525926: RAC-alpha serine/threonine-protein kinase-like [K04456; EC 2.7.11.1]
- 135539368: RAC-gamma serine/threonine-protein kinase-like [K04456; EC 2.7.11.1]
- 135544085: RAC-beta serine/threonine-protein kinase-like [K04456; EC 2.7.11.1]
- 135546631: RAC-beta serine/threonine-protein kinase-like [K04456; EC 2.7.11.1]
- 135550226: RAC-beta serine/threonine-protein kinase-like isoform X1 [K04456; EC 2.7.11.1]
- akt2 (135553129): RAC-beta serine/threonine-protein kinase isoform X1 [K04456; EC 2.7.11.1]
- 135557668: RAC-alpha serine/threonine-protein kinase-like isoform X1 [K04456; EC 2.7.11.1]
- ppm1ab (135505865): (RefSeq) protein phosphatase, Mg2+/Mn2+ dependent, 1Ab [K04457; EC 3.1.3.16]
- 135508144: protein phosphatase 1A isoform X1 [K04457; EC 3.1.3.16]
- 135525808: protein phosphatase 1A-like isoform X1 [K04457; EC 3.1.3.16]
- 135545238: protein phosphatase 1A-like [K04457; EC 3.1.3.16]
- 135551489: protein phosphatase 1A-like [K04457; EC 3.1.3.16]
- 135515576: receptor-type tyrosine-protein phosphatase R-like isoform X1 [K04458; EC 3.1.3.48]
- 135515577: receptor-type tyrosine-protein phosphatase R-like isoform X1 [K04458; EC 3.1.3.48]
- 135504652: dual specificity protein phosphatase 7-like [K04459; EC 3.1.3.16, 3.1.3.48]
- 135509581: dual specificity protein phosphatase 8-like isoform X1 [K04459; EC 3.1.3.16, 3.1.3.48]
- dusp2 (135513941): (RefSeq) dual specificity protein phosphatase 2 isoform X1 [K04459; EC 3.1.3.16, 3.1.3.48]
- 135517761: dual specificity protein phosphatase 4-like [K04459; EC 3.1.3.16, 3.1.3.48]
- 135527986: dual specificity protein phosphatase 7-like [K04459; EC 3.1.3.16, 3.1.3.48]
- 135533430: dual specificity protein phosphatase 16-like [K04459; EC 3.1.3.16, 3.1.3.48]
- 135534096: uncharacterized protein LOC135534096 [K04459; EC 3.1.3.16, 3.1.3.48]
- dusp5 (135535349): (RefSeq) dual specificity protein phosphatase 5 [K04459; EC 3.1.3.16, 3.1.3.48]
- 135537297: dual specificity protein phosphatase 16-like [K04459; EC 3.1.3.16, 3.1.3.48]
- 135540432: dual specificity protein phosphatase 7-like [K04459; EC 3.1.3.16, 3.1.3.48]
- dusp7 (135541299): (RefSeq) dual specificity protein phosphatase 7 [K04459; EC 3.1.3.16, 3.1.3.48]
- 135548275: dual specificity protein phosphatase 4-like [K04459; EC 3.1.3.16, 3.1.3.48]
- 135556638: dual specificity protein phosphatase 8-like isoform X1 [K04459; EC 3.1.3.16, 3.1.3.48]
- 135532057: serine/threonine-protein phosphatase 5-like [K04460; EC 3.1.3.16]
- 135549445: serine/threonine-protein phosphatase 5-like [K04460; EC 3.1.3.16]
- 135505155: protein phosphatase 1B-like isoform X1 [K04461; EC 3.1.3.16]
- ppm1ba (135523529): (RefSeq) protein phosphatase 1B [K04461; EC 3.1.3.16]
- 135523816: protein phosphatase 1B-like isoform X1 [K04461; EC 3.1.3.16]
- 135546294: histone-lysine N-methyltransferase MECOM-like isoform X1 [K04462; EC 2.1.1.367]
- 135552778: histone-lysine N-methyltransferase MECOM-like isoform X1 [K04462; EC 2.1.1.367]
- map2k5 (135555365): (RefSeq) dual specificity mitogen-activated protein kinase kinase 5 [K04463; EC 2.7.12.2]
- mapk7 (135519004): (RefSeq) mitogen-activated protein kinase 7 isoform X1 [K04464; EC 2.7.11.24]
- 135554071: mitogen-activated protein kinase kinase kinase 14-like isoform X1 [K04466; EC 2.7.11.25]
- 135555684: mitogen-activated protein kinase kinase kinase 14-like isoform X1 [K04466; EC 2.7.11.25]
- 135559403: uncharacterized protein LOC135559403 [K04466; EC 2.7.11.25]
- 135504732: inhibitor of nuclear factor kappa-B kinase subunit alpha-like isoform X1 [K04467; EC 2.7.11.10]
- 135504995: inhibitor of nuclear factor kappa-B kinase subunit alpha-like [K04467; EC 2.7.11.10]
- 135524022: inhibitor of nuclear factor kappa-B kinase subunit alpha-like [K04467; EC 2.7.11.10]
- 135546577: serine/threonine-protein kinase NLK [K04468; EC 2.7.11.24]
- 135553072: serine/threonine-protein kinase NLK-like [K04468; EC 2.7.11.24]
- 135555973: serine/threonine-protein kinase NLK2-like [K04468; EC 2.7.11.24]
- 135556111: serine/threonine-protein kinase NLK2-like [K04468; EC 2.7.11.24]
- 135510926: nuclear factor of kappa light polypeptide gene enhancer in B-cells 2 [K04469]
- 135512389: nuclear factor of kappa light polypeptide gene enhancer in B-cells 2 [K04469]
- 135513776: interleukin-1 beta-like [K04519]
- il1b (135516918): LOW QUALITY PROTEIN: interleukin-1 beta [K04519]
- 135544705: interleukin-1 beta-like [K04519]
- 135545623: interleukin-1 beta [K04519]
- 135538945: insulin-like [K04526]
- 135545562: insulin-like [K04526]
- 135547988: insulin [K04526]
- 135509425: insulin receptor-like [K04527; EC 2.7.10.1]
- insrb (135513268): (RefSeq) insulin receptor b isoform X1 [K04527; EC 2.7.10.1]
- 135556127: insulin receptor-like isoform X1 [K04527; EC 2.7.10.1]
- 135558906: insulin receptor-like [K04527; EC 2.7.10.1]
- 135513461: TGF-beta receptor type-1-like [K04674; EC 2.7.11.30]
- 135517363: TGF-beta receptor type-1-like isoform X1 [K04674; EC 2.7.11.30]
- 135558756: TGF-beta receptor type-1-like isoform X1 [K04674; EC 2.7.11.30]
- 135514648: interleukin 1 receptor accessory protein [K04723]
- myd88 (135517100): myeloid differentiation primary response protein MyD88 [K04729]
- 135534575: myeloid differentiation primary response protein MyD88 [K04729]
- irak1 (135527685): interleukin-1 receptor-associated kinase 1 isoform X1 [K04730; EC 2.7.11.1]
- 135509503: interleukin-1 receptor-associated kinase 4-like isoform X1 [K04733; EC 2.7.11.1]
- 135510693: transcription factor p65 [K04735]
- 135516396: transcription factor p65 [K04735]
- 135518050: voltage-dependent N-type calcium channel subunit alpha-1B-like isoform X1 [K04849]
- cacna1bb (135544667): voltage-dependent N-type calcium channel subunit alpha-1B [K04849]
- cacna1fb (135503851): voltage-dependent calcium channel L type alpha-1F [K04853]
- 135504214: voltage-dependent calcium channel L type alpha-1F [K04853]
- 135528272: voltage-dependent calcium channel L type alpha-1F [K04853]
- 135505195: voltage-dependent T-type calcium channel subunit alpha-1G-like [K04854]
- 135536001: voltage-dependent calcium channel T type alpha-1H [K04855]
- 135536274: LOW QUALITY PROTEIN: voltage-dependent T-type calcium channel subunit alpha-1I-like [K04856]
- 135539711: dihydropyridine-sensitive L-type skeletal muscle calcium channel subunit alpha-1-like [K04857]
- 135541587: dihydropyridine-sensitive L-type skeletal muscle calcium channel subunit alpha-1-like [K04857]
- 135539657: voltage-dependent calcium channel subunit alpha-2/delta-2-like isoform X1 [K04859]
- 135526985: voltage-dependent calcium channel alpha-2/delta-3 [K04860]
- cacna2d3a (135527851): voltage-dependent calcium channel alpha-2/delta-3 [K04860]
- cacnb2a (135517485): voltage-dependent calcium channel beta-2 [K04863]
- 135522580: voltage-dependent calcium channel beta-2 [K04863]
- 135520538: voltage-dependent calcium channel gamma-1 subunit-like [K04866]
- 135529011: voltage-dependent calcium channel gamma-3 subunit-like [K04868]
- 135530428: voltage-dependent calcium channel gamma-3 subunit-like [K04868]
- 135531117: voltage-dependent calcium channel gamma-3 subunit-like [K04868]
- 135534866: voltage-dependent calcium channel gamma-5 subunit [K04870]
- 135520639: voltage-dependent calcium channel gamma-6 subunit-like [K04871]
- 135521323: voltage-dependent calcium channel gamma-7 subunit-like [K04872]
- 135521880: voltage-dependent calcium channel gamma-7 subunit-like [K04872]
- 135552270: voltage-dependent calcium channel gamma-7 subunit-like [K04872]
- erbb2 (135504771): (RefSeq) receptor tyrosine-protein kinase erbB-2 [K05083; EC 2.7.10.1]
- 135504029: receptor tyrosine-protein kinase erbB-3-like [K05084; EC 2.7.10.1]
- 135528470: receptor tyrosine-protein kinase erbB-3-like isoform X1 [K05084; EC 2.7.10.1]
- 135539974: receptor tyrosine-protein kinase erbB-3-like isoform X1 [K05084; EC 2.7.10.1]
- 135541927: receptor tyrosine-protein kinase erbB-3-like isoform X1 [K05084; EC 2.7.10.1]
- 135519282: receptor tyrosine-protein kinase erbB-4-like isoform X1 [K05085; EC 2.7.10.1]
- 135547567: receptor tyrosine-protein kinase erbB-4-like [K05085; EC 2.7.10.1]
- igf1ra (135509368): (RefSeq) insulin-like growth factor 1a receptor [K05087; EC 2.7.10.1]
- 135524404: insulin-like growth factor 1 receptor [K05087; EC 2.7.10.1]
- 135554301: insulin-like growth factor 1 receptor [K05087; EC 2.7.10.1]
- 135526234: platelet-derived growth factor receptor beta-like isoform X1 [K05089; EC 2.7.10.1]
- 135545741: platelet-derived growth factor receptor beta-like isoform X1 [K05089; EC 2.7.10.1]
- 135550247: platelet-derived growth factor receptor beta-like isoform X1 [K05089; EC 2.7.10.1]
- 135526235: macrophage colony-stimulating factor 1 receptor 1-like isoform X1 [K05090; EC 2.7.10.1]
- 135544104: macrophage colony-stimulating factor 1 receptor 1-like [K05090; EC 2.7.10.1]
- 135545740: macrophage colony-stimulating factor 1 receptor 1-like isoform X1 [K05090; EC 2.7.10.1]
- 135550246: macrophage colony-stimulating factor 1 receptor 1-like isoform X1 [K05090; EC 2.7.10.1]
- kitb (135507165): (RefSeq) KIT proto-oncogene, receptor tyrosine kinase b [K05091; EC 2.7.10.1]
- 135513020: mast/stem cell growth factor receptor Kit-like isoform X1 [K05091; EC 2.7.10.1]
- 135534088: mast/stem cell growth factor receptor kita-like [K05091; EC 2.7.10.1]
- kita (135556307): (RefSeq) mast/stem cell growth factor receptor kita isoform X1 [K05091; EC 2.7.10.1]
- flt3 (135517237): (RefSeq) receptor-type tyrosine-protein kinase FLT3 [K05092; EC 2.7.10.1]
- 135504727: fibroblast growth factor receptor 2-like isoform X1 [K05093; EC 2.7.10.1]
- 135510771: fibroblast growth factor receptor 2-like isoform X1 [K05093; EC 2.7.10.1]
- fgfr3 (135525456): (RefSeq) fibroblast growth factor receptor 3 isoform X1 [K05094; EC 2.7.10.1]
- fgfr4 (135548644): (RefSeq) fibroblast growth factor receptor 4 [K05095; EC 2.7.10.1]
- 135550736: fibroblast growth factor receptor 4-like [K05095; EC 2.7.10.1]
- 135517236: vascular endothelial growth factor receptor 1-like isoform X1 [K05096; EC 2.7.10.1]
- 135526343: vascular endothelial growth factor receptor kdr-like [K05096; EC 2.7.10.1]
- 135545846: vascular endothelial growth factor receptor kdr-like [K05096; EC 2.7.10.1]
- 135526801: vascular endothelial growth factor receptor 3-like isoform X1 [K05097; EC 2.7.10.1]
- 135532646: LOW QUALITY PROTEIN: vascular endothelial growth factor receptor 3-like [K05097; EC 2.7.10.1]
- 135545412: vascular endothelial growth factor receptor 3-like [K05097; EC 2.7.10.1]
- kdr (135556306): (RefSeq) vascular endothelial growth factor receptor 2 isoform X1 [K05098; EC 2.7.10.1]
- met (135509047): (RefSeq) hepatocyte growth factor receptor [K05099; EC 2.7.10.1]
- 135524119: hepatocyte growth factor receptor-like isoform X1 [K05099; EC 2.7.10.1]
- 135504333: ephrin type-A receptor 2-like [K05103; EC 2.7.10.1]
- epha2b (135528147): (RefSeq) ephrin type-A receptor 2 isoform X1 [K05103; EC 2.7.10.1]
- 135540287: ephrin type-A receptor 2-like isoform X1 [K05103; EC 2.7.10.1]
- 135542235: ephrin type-A receptor 2-like isoform X1 [K05103; EC 2.7.10.1]
- 135548041: angiopoietin-1 receptor-like isoform X1 [K05121; EC 2.7.10.1]
- 135548941: LOW QUALITY PROTEIN: angiopoietin-1 receptor-like [K05121; EC 2.7.10.1]
- 135510834: proto-oncogene tyrosine-protein kinase receptor Ret-like [K05126; EC 2.7.10.1]
- 135512480: proto-oncogene tyrosine-protein kinase receptor Ret-like [K05126; EC 2.7.10.1]
- 135505885: vascular endothelial growth factor A-A-like isoform X1 [K05448]
- 135519977: vascular endothelial growth factor A-A-like isoform X1 [K05448]
- 135522509: vascular endothelial growth factor A-A isoform X1 [K05448]
- 135526606: vascular endothelial growth factor A-like [K05448]
- vegfba (135545589): (RefSeq) vascular endothelial growth factor A [K05448]
- 135557675: vascular endothelial growth factor A-A-like isoform X1 [K05448]
- 135506976: vascular endothelial growth factor C-like [K05449]
- 135507601: vascular endothelial growth factor C-like [K05449]
- vegfd (135535225): (RefSeq) LOW QUALITY PROTEIN: vascular endothelial growth factor D [K05449]
- 135544103: vascular endothelial growth factor C-like [K05449]
- 135550245: vascular endothelial growth factor C-like [K05449]
- 135526499: platelet-derived growth factor C-like [K05450]
- 135545099: platelet-derived growth factor D-like [K05450]
- 135545980: platelet-derived growth factor C-like [K05450]
- 135551560: platelet-derived growth factor D-like [K05450]
- gdnfa (135517805): (RefSeq) glial cell line-derived neurotrophic factor [K05452]
- gdnfb (135546001): (RefSeq) glial cell line-derived neurotrophic factor [K05452]
- 135547926: glial cell line-derived neurotrophic factor-like [K05452]
- 135539732: uncharacterized protein LOC135539732 [K05453]
- 135541629: uncharacterized protein LOC135541629 [K05453]
- 135514959: insulin-like growth factor I [K05459]
- 135515840: insulin-like growth factor I isoform X1 [K05459]
- 135533687: insulin-like growth factor I [K05459]
- 135509303: hepatocyte growth factor-like [K05460]
- 135515698: hepatocyte growth factor-like [K05460]
- 135524343: hepatocyte growth factor-like isoform X1 [K05460]
- kitlga (135509038): (RefSeq) kit ligand a [K05461]
- 135515817: uncharacterized protein LOC135515817 isoform X1 [K05461]
- 135524113: kit ligand-like [K05461]
- 135532762: uncharacterized protein LOC135532762 [K05461]
- 135512601: ephrin-A2-like [K05462]
- 135513830: ephrin-A5-like isoform X1 [K05462]
- 135520716: ephrin-A1-like [K05462]
- 135520719: ephrin-A3-like [K05462]
- 135520724: ephrin-A4-like [K05462]
- 135521778: ephrin-A4-like [K05462]
- 135521779: ephrin-A3-like [K05462]
- 135521780: ephrin-A1-like [K05462]
- 135524709: ephrin-A2-like [K05462]
- 135538702: ephrin-A5b-like [K05462]
- 135541211: ephrin-A2-like [K05462]
- 135543027: ephrin-A2-like [K05462]
- 135544500: ephrin-A5-like isoform X1 [K05462]
- 135544696: ephrin-A5b-like isoform X1 [K05462]
- 135550164: ephrin-A3-like [K05462]
- 135550165: ephrin-A1-like [K05462]
- efna1a (135552429): (RefSeq) ephrin-A1a [K05462]
- 135552430: ephrin-A3-like [K05462]
- 135520963: angiopoietin-1-like [K05465]
- 135529629: angiopoietin-1-like [K05465]
- 135550064: angiopoietin-1-like isoform X1 [K05465]
- 135552323: angiopoietin-1-like isoform X1 [K05465]
- 135512135: angiopoietin-2-like [K05466]
- 135523453: angiopoietin-2-like [K05466]
- 135549477: angiopoietin-2-like [K05466]
- 135551654: angiopoietin-2-like [K05466]
- 135507547: M-phase inducer phosphatase 2-like [K05866; EC 3.1.3.48]
- cdc25b (135526905): (RefSeq) LOW QUALITY PROTEIN: M-phase inducer phosphatase 2 [K05866; EC 3.1.3.48]
- 135533374: M-phase inducer phosphatase 1-like [K05866; EC 3.1.3.48]
- ppp3r1a (135505231): calcineurin subunit B type 1 [K06268]
- 135522208: serine/threonine-protein phosphatase 2B regulatory subunit [K06268]
- 135523356: serine/threonine-protein phosphatase 2B regulatory subunit [K06268]
- 135539388: serine/threonine-protein phosphatase 2B regulatory subunit [K06268]
- ikbkb (135513966): inhibitor of nuclear factor kappa-B kinase subunit beta isoform X1 [K07209; EC 2.7.11.10]
- 135503829: inhibitor of nuclear factor kappa-B kinase subunit gamma [K07210]
- 135527673: inhibitor of nuclear factor kappa-B kinase subunit gamma [K07210]
- kras (135509201): GTPase KRas isoform X1 [K07827]
- 135524248: GTPase KRas [K07827]
- 135532818: GTPase KRas [K07827]
- 135532908: GTPase KRas [K07827]
- 135533006: GTPase KRas [K07827]
- 135550513: Ras-related protein R-Ras2 [K07830]
- 135556019: Ras-related protein R-Ras2 [K07830]
- 135556084: Ras-related protein R-Ras2 [K07830]
- 135557798: Ras-related protein R-Ras2 [K07830]
- 135519373: Ras-related protein M-Ras [K07831]
- 135542537: Ras-related protein M-Ras [K07831]
- 135543546: Ras-related protein M-Ras [K07831]
- mrasa (135547641): ras-related protein M-Ras [K07831]
- 135515552: ras-related protein Rap-1b [K07836]
- 135555372: ras-related C3 botulinum toxin substrate 2 [K07860]
- 135511952: ras-related C3 botulinum toxin substrate 3-like isoform X1 [K07861]
- 135526508: rap guanine nucleotide exchange factor 2-like isoform X1 [K08018]
- 135548392: neurofibromin isoform X1 [K08052]
- 135538888: protransforming growth factor alpha-like [K08774]
- tgfa (135541741): (RefSeq) protransforming growth factor alpha [K08774]
- 135513872: serine/threonine-protein kinase A-Raf-like isoform X1 [K08845; EC 2.7.11.1]
- araf (135544059): (RefSeq) serine/threonine-protein kinase A-Raf [K08845; EC 2.7.11.1]
- 135546095: transcription factor RelB [K09253]
- 135552568: transcription factor RelB [K09253]
- 135509798: LOW QUALITY PROTEIN: proepiregulin-like [K09784]
- rasgrf2a (135517738): Ras-specific guanine nucleotide-releasing factor 2 [K12326]
- rasgrf2b (135545755): Ras-specific guanine nucleotide-releasing factor 2 [K12326]
- 135548261: Ras-specific guanine nucleotide-releasing factor 2 [K12326]
- rasgrp3 (135510980): RAS guanyl-releasing protein 3 [K12362]
- 135512354: RAS guanyl-releasing protein 3 [K12362]
- 135544221: transforming growth factor beta-1 proprotein [K13375]
- 135546718: transforming growth factor beta-1 proprotein-like isoform X1 [K13375]
- 135550356: transforming growth factor beta-1 proprotein-like [K13375]
- 135519979: transforming growth factor beta-2 proprotein-like [K13376]
- 135522505: transforming growth factor beta-2 proprotein-like [K13376]
- tgfb5 (135526600): (RefSeq) transforming growth factor beta-2 proprotein [K13376]
- 135508216: transforming growth factor beta-3 proprotein-like [K13377]
- 135525873: transforming growth factor beta-3 proprotein-like [K13377]
- 135530904: transforming growth factor beta-3 proprotein-like [K13377]
- 135530905: transforming growth factor beta-3 proprotein-like [K13377]
- 135557972: transforming growth factor beta-3 proprotein-like [K13377]
- igf2b (135509729): (RefSeq) insulin-like growth factor 2b [K13769]
- 135510069: cytosolic phospholipase A2 gamma-like [K16342; EC 3.1.1.4]
- 135510475: cytosolic phospholipase A2 zeta-like [K16342; EC 3.1.1.4]
- 135510476: cytosolic phospholipase A2 gamma-like [K16342; EC 3.1.1.4]
- 135510967: cytosolic phospholipase A2 zeta-like [K16342; EC 3.1.1.4]
- 135512367: cytosolic phospholipase A2 zeta-like [K16342; EC 3.1.1.4]
- pla2g4ab (135513207): (RefSeq) cytosolic phospholipase A2 [K16342; EC 3.1.1.4]
- 135556150: cytosolic phospholipase A2-like isoform X1 [K16342; EC 3.1.1.4]
- 135558563: cytosolic phospholipase A2-like isoform X1 [K16342; EC 3.1.1.4]
- 135544280: ribosomal protein S6 kinase alpha-4-like [K16510; EC 2.7.11.1]
- 135550399: ribosomal protein S6 kinase alpha-4-like isoform X1 [K16510; EC 2.7.11.1]
- 135505702: uncharacterized protein LOC135505702 isoform X1 [K16859]
- 135508192: placenta growth factor-like [K16859]
- pgfb (135526957): (RefSeq) placenta growth factor [K16859]
- 135509074: nuclear factor of activated T-cells, cytoplasmic 3 [K17333]
- 135524143: nuclear factor of activated T-cells, cytoplasmic 3 [K17333]
- 135551362: nuclear factor of activated T-cells, cytoplasmic 3 [K17333]
- 135556996: nuclear factor of activated T-cells, cytoplasmic 3 [K17333]
- 135528793: myb-like protein Q isoform X1 [K17386]
- 135511888: LOW QUALITY PROTEIN: mitogen-activated protein kinase kinase kinase 21-like [K17534; EC 2.7.11.25]
- map3k21 (135523553): (RefSeq) mitogen-activated protein kinase kinase kinase 21 isoform X1 [K17534; EC 2.7.11.25]
- 135505041: dual specificity protein phosphatase 3-like [K17614; EC 3.1.3.16, 3.1.3.48]
- 135523914: dual specificity protein phosphatase 3-like [K17614; EC 3.1.3.16, 3.1.3.48]
- 135555069: dual specificity protein phosphatase 3-like [K17614; EC 3.1.3.16, 3.1.3.48]
- 135509580: tyrosine-protein phosphatase non-receptor type 5-like [K18018; EC 3.1.3.48]
- 135556637: tyrosine-protein phosphatase non-receptor type 5-like [K18018; EC 3.1.3.48]
- 135503673: tyrosine-protein phosphatase non-receptor type 7-like [K18019; EC 3.1.3.48]
- 135527791: tyrosine-protein phosphatase non-receptor type 7-like [K18019; EC 3.1.3.48]
- 135526718: putative fibroblast growth factor 1 isoform X1 [K18496]
- 135549240: putative fibroblast growth factor 1 [K18496]
- 135526464: fibroblast growth factor 2-like [K18497]
- fgf2 (135545947): (RefSeq) fibroblast growth factor 2 [K18497]
- 135529014: protein kinase C beta type [K19662; EC 2.7.11.13]
- 135537430: LOW QUALITY PROTEIN: protein kinase C beta type-like [K19662; EC 2.7.11.13]
- 135520640: protein kinase C alpha type-like [K19663; EC 2.7.11.13]
- 135521867: LOW QUALITY PROTEIN: protein kinase C alpha type-like [K19663; EC 2.7.11.13]
- 135506132: dual specificity protein phosphatase 10-like isoform X1 [K20216; EC 3.1.3.16, 3.1.3.48]
- 135557465: dual specificity protein phosphatase 10-like [K20216; EC 3.1.3.16, 3.1.3.48]
- 135526803: dual specificity protein phosphatase 1-like [K21278; EC 3.1.3.16, 3.1.3.48]
- dusp1 (135545413): (RefSeq) dual specificity protein phosphatase 1 [K21278; EC 3.1.3.16, 3.1.3.48]
- dusp6 (135509040): (RefSeq) dual specificity protein phosphatase 6 [K21946; EC 3.1.3.16, 3.1.3.48]
- 135524114: dual specificity protein phosphatase 6-like [K21946; EC 3.1.3.16, 3.1.3.48]
- 135509136: fibroblast growth factor 23-like [K22428]
- 135514553: fibroblast growth factor 23-like [K22428]
- 135515308: fibroblast growth factor 23-like [K22428]
- 135524185: fibroblast growth factor 23-like [K22428]
- fgf21 (135503731): (RefSeq) fibroblast growth factor 21 [K22429]
- fgf19 (135547175): (RefSeq) fibroblast growth factor 19 [K22603]
- 135507612: neurturin-like [K25414]
- 135511709: neurturin-like [K25414]
- 135524579: neurturin-like [K25414]
- 135508367: artemin-like [K25415]
- 135556244: neurturin isoform X1 [K25415]
- 135558159: artemin-like [K25415]
